EMBL GEMs Thiomonas intermedia ATCC 15466: Folate Metabolism
Organism: Thiomonas intermedia ATCC 15466
11 reactions and 7 genes.
The model file names no subsystems; reactions are grouped by the subsystem or pathway that their identifiers have in BiGG, VMH, KEGG or MetaCyc, so a group may be only a fragment of its pathway.

1. Glycolaldehyde dehydrogenase, EC 1.2.1.21
   Glycolaldehyde + H2O + NAD+ -> Glycolate + 2 H+ + NADH  (cytosol)

2. 2-amino-4-hydroxy-6-hydroxymethyldihydropteridine diphosphokinase
   ATP + 2 Amino 4 hydroxy 6 hydroxymethyl 7 8 dihydropteridine -> AMP + H+ + 2 Amino 4 hydroxy 6 hydroxymethyl 7 8 dihydropteridine diphosphate  (cytosol)
   Genes: WP_079419373.1

3. Dihydropteroate synthase, EC 2.5.1.15
   4-Aminobenzoate + 2 Amino 4 hydroxy 6 hydroxymethyl 7 8 dihydropteridine diphosphate -> Dihydropteroate + Diphosphate  (cytosol)
   Genes: WP_079419373.1 or WP_079419529.1

4. Methylenetetrahydrofolate dehydrogenase (NADP), EC 1.5.1.5
   5,10-Methylenetetrahydrofolate + NADP+ <-> 5,10-Methenyltetrahydrofolate + NADPH  (cytosol)
   Genes: WP_079420571.1

5. Methenyltetrahydrofolate cyclohydrolase, EC 3.5.4.9
   H2O + 5,10-Methenyltetrahydrofolate <-> 10-Formyltetrahydrofolate + H+  (cytosol)
   Genes: WP_079420571.1

6. Formyltetrahydrofolate deformylase, EC 3.5.1.10
   10-Formyltetrahydrofolate + H2O -> Formate + H+ + 5,6,7,8-Tetrahydrofolate  (cytosol)
   Genes: WP_079415943.1

7. Tetrahydrofolate aminomethyltransferase, EC 2.1.2.10
   H2O + 5,10-Methenyltetrahydrofolate -> 5-Formyltetrahydrofolate + H+  (cytosol)
   Genes: WP_079416439.1

8. Aminomethyltransferase, EC 2.1.2.10
   5-Formyltetrahydrofolate + H+ -> H2O + 5,10-Methenyltetrahydrofolate  (cytosol)

9. 5 10 methylenetetrahydrofolatereductase  NADPH, EC 1.5.1.20
   2 H+ + 5,10-Methylenetetrahydrofolate + NADPH -> 5-Methyltetrahydrofolate + NADP+  (cytosol)
   Genes: WP_079420598.1

10. Dihydrofolate reductase
   7,8-Dihydrofolate + NADP+ <-> NADPH + Folate  (cytosol)
   Genes: WP_079419993.1

11. Folate reductase, EC 1.5.1.3
   NADPH + Folate -> 7,8-Dihydrofolate + NADP+  (cytosol)
   Genes: WP_079419993.1

Genes: WP_079419993.1, WP_079419373.1, WP_079419529.1, WP_079415943.1, WP_079420571.1, WP_079420598.1, WP_079416439.1